Phosphatidylcholine biosynthesis in Trichoderma gamsii

Class: Phospholipid metabolism. Proteins placed by automatic annotation (unreviewed entries).

Member: phosphatidylethanolamine N-methyltransferase (EC 2.1.1.17). Genes: TGAM01_v201676 (A0A2P4ZYP7)
  a 1,2-diacyl-sn-glycero-3-phosphoethanolamine + S-adenosyl-L-methionine = a 1,2-diacyl-sn-glycero-3-phospho-N-methylethanolamine + S-adenosyl-L-homocysteine + H(+) [RHEA:11164]
